L-serine biosynthesis in Erithacus rubecula

Class: Amino-acid biosynthesis. Proteins placed by automatic annotation (unreviewed entries).

Sub-pathway: L-serine from 3-phospho-D-glycerate
Step 1 of 3: phosphoglycerate dehydrogenase (EC 1.1.1.95). Genes: Phgdh (ERIRUB_R02929, A0A7K7GM18)
  (2R)-3-phosphoglycerate + NAD(+) = 3-phosphooxypyruvate + NADH + H(+) [RHEA:12641]
Step 2 of 3: phosphoserine transaminase (EC 2.6.1.52). Genes: Psat1 (ERIRUB_R09733, A0A7K7GHT4)
  O-phospho-L-serine + 2-oxoglutarate = 3-phosphooxypyruvate + L-glutamate [RHEA:14329]
Step 3 of 3: phosphoserine phosphatase (EC 3.1.3.3). Genes: Psph (ERIRUB_R10513, A0A7K7G6Y5)
  O-phospho-D-serine + H2O = D-serine + phosphate [RHEA:24873]
  O-phospho-L-serine + H2O = L-serine + phosphate [RHEA:21208]
